Organism: Leucosporidium creatinivorum. Proteins placed by automatic annotation (unreviewed entries).

Member. Genes: BCR35DRAFT_353639 (A0A1Y2EVP7)
  ATP + H2O = ADP + phosphate + H(+) [RHEA:13065]
Other members. Genes: MEF1 (BCR35DRAFT_302882, A0A1Y2FN21)

Pathway: polypeptide chain elongation (protein biosynthesis) in Leucosporidium creatinivorum.
